Pathway: Benzoate degradation - Deinococcus wulumuqiensis
KEGG pathway dwu00362
Organism: Deinococcus wulumuqiensis (Prokaryotes > Bacteria > Deinococcota > Deinococcus)
The steps and any description are KEGG's general ones. This genome's genes are matched to them by orthology.
Class: Metabolism > Xenobiotics biodegradation and metabolism

## Reactions
* Catechol => 2-Hydroxymuconate semialdehyde. Catechol + Oxygen <=> 2-Hydroxymuconate semialdehyde (R00816, EC 1.13.11.2). Catalysed by catechol 2,3-dioxygenase: DVJ83_02520.
* 3-Oxoadipyl-CoA => Succinyl-CoA + Acetyl-CoA. Succinyl-CoA + Acetyl-CoA <=> CoA + 3-Oxoadipyl-CoA (R00829, EC 2.3.1.16). Catalysed by acetyl-CoA acyltransferase: DVJ83_04470, DVJ83_10215.
* 2-Carboxy-2,5-dihydro-5-oxofuran-2-acetate <=> 2-Oxo-2,3-dihydrofuran-5-acetate. 2-Carboxy-2,5-dihydro-5-oxofuran-2-acetate <=> 2-Oxo-2,3-dihydrofuran-5-acetate + CO2 (R03470, EC 4.1.1.44). Catalysed by 4-carboxymuconolactone decarboxylase: pcaC (DVJ83_05170), DVJ83_06370.
* 3-Hydroxypimeloyl-CoA => 3-Oxopimeloyl-CoA. 3-Hydroxypimeloyl-CoA + NAD+ <=> 3-Oxopimeloyl-CoA + NADH + H+ (R05305, EC 1.1.1.35). Catalysed by 3-hydroxyacyl-CoA dehydrogenase: DVJ83_03605, DVJ83_10200.
* 3-Oxopimeloyl-CoA => Glutaryl-CoA. 3-Oxopimeloyl-CoA + CoA <=> Glutaryl-CoA + Acetyl-CoA (R05586, EC 2.3.1.16). Catalysed by acetyl-CoA acyltransferase: DVJ83_04470, DVJ83_10215.
* Glutaryl-CoA => Crotonoyl-CoA. Glutaryl-CoA + Electron-transferring flavoprotein <=> Crotonoyl-CoA + Reduced electron-transferring flavoprotein + CO2 (R02488, EC 1.3.8.6). Catalysed by glutaryl-CoA dehydrogenase: DVJ83_08530, DVJ83_14260.
* (S)-3-Hydroxybutanoyl-CoA => Acetoacetyl-CoA. (S)-3-Hydroxybutanoyl-CoA + NADP+ <=> Acetoacetyl-CoA + NADPH + H+ (R01976, EC 1.1.1.157). Catalysed by 3-hydroxybutyryl-CoA dehydrogenase: DVJ83_02900.
* Acetoacetyl-CoA => Acetyl-CoA. 2 Acetyl-CoA <=> CoA + Acetoacetyl-CoA (R00238, EC 2.3.1.16, 2.3.1.9). Catalysed by acetyl-CoA C-acetyltransferase: DVJ83_04470, DVJ83_01625, DVJ83_02910; acetyl-CoA acyltransferase: DVJ83_04470, DVJ83_10215.
* 3-Sulfocatechol => 2-Hydroxymuconate. 3-Sulfocatechol + Oxygen + H2O <=> 2-Hydroxymuconate + Sulfite (R07795, EC 1.13.11.2). Catalysed by catechol 2,3-dioxygenase: DVJ83_02520.
